zeaxanthin biosynthesis

Organism: Salvia miltiorrhiza Bunge
Source: RedsageCyc enzyme list, placed on PMN pathways by enzyme name (computationally predicted pathway/genome database)

Identifier: PWY-5944
Pathway class: C40 Carotenoid Biosynthesis
Part of: superpathway of carotenoid biosynthesis in plants
Linked pathways: β-carotene -> β-carotene biosynthesis
Evidence in the reference record: computational

Summary (from the reference record of this pathway):
General information: Carotenoids with cyclic ends are integral constituents of plants, algae and cyanobacteria photosynthetic reaction centers. Animals, including humans, cannot synthesize carotenoids, although they are an essential source of retinoids and vitamin A. These isoprenoids pigments are lipid-soluble and are involved in a variety of functions including: protection against photooxidative stress through energy-dissipation of excess light absorbed by the antenna pigments; light-harvest for photosynthesis; the prominent lutein, as well as zeaxanthin, are involved in the reduction of cataract and macular degeneration; others are exploited as coloring agents in flowers and fruits to attract pollinators (and in industry as food colorant) and agents of seed dispersal; finally they are precursors for the plant growth hormone abscisic acid and vitamin A (for a succinct review of the applications of carotenoids, see [PMID 15012246]). Carotenoids are C40 isoprenoids which consist of eight isoprene units and can be divided in two major groups: carotene and xanthophylls. Carotenes are linear or cyclized hydrocarbons such as lycopene, α-carotene and β-carotene. Xanthophylls are oxygenated derivatives (epoxy, keto or hydroxyl groups) of carotenes; for example: lutein, zeaxanthin. The carotenoid composition varies from species to species; the concentration and composition of xanthophylls are affected by light intensity and the accumulation of specific carotenoids in fruit and flower chromoplasts is a highly, developmentally regulated process [PMID 12232210, 8485401]. Important carotenoids variations are observed during fruit ripening (for review, see [PMID 10205893]). Higher plant chloroplasts typically accumulate lutein, β-carotene, violaxanthin and neoxanthin in the thylakoid membrane-bound photosystems [PMID 1885603]. β-Carotene is generally found in the reaction center where it plays a critical photoprotective role by quenching triplet chlorophyll and singlet oxygen, and can undergo rapid degradation during photooxidation. Adjacent to the reaction centers, in the core complex proteins, β-carotene and lutein can be found [PMID 1885603, 8444169]. Finally, the surrounding antenna complexes contain xanthophylls (lutein, violaxanthin and neoxanthin) [PMID 1885603, 8444169]. In the chromoplasts of ripening fruits and flower petals, and in the chloroplasts of senescing leaves, the carotenoids are found in membranes or in oil bodies or other structures within the stroma. This pathway: Carotenes are oxygenated in various ways (hydroxylation, epoxydation, de-epoxidation) to form xanthophylls which comprise most of the carotenoid pigments in the thylakoid membranes. Hydroxylations play an important role in the oxygenation of carotenes and are catalyzed by hydroxylases acting specifically onto β or ε rings. It has been postulated that the regulation of ε-cyclase, possibly through control of gene expression, determines xanthophylls composition in leaves and other plant tissues, since its products (δ-carotene) is destined to the α-carotene branch [PMID 10205893]. Zeaxanthin is one of the most common carotenoid alcohols found in nature. It is the pigment that gives corn, saffron, and many other plants their characteristic color. Zeaxanthin breaks down to form picrocrocin and safranal, which are responsible for the taste and aroma of saffron.

Reaction steps:
1. β-carotene + dioxygen + 2 reduced ferredoxin [iron-sulfur] cluster + 2 H+ => β-cryptoxanthin + H2O + 2 oxidized ferredoxin [iron-sulfur] cluster (EC 1.14.99.-; RXN-8025)
   enzyme: Beta-carotene 3-hydroxylase, encoded by SMIL_00006807, SMIL_00029535
2. β-cryptoxanthin + dioxygen + 2 reduced ferredoxin [iron-sulfur] cluster + 2 H+ => zeaxanthin + H2O + 2 oxidized ferredoxin [iron-sulfur] cluster (EC 1.14.99.-; RXN-8026)
   no enzyme is linked to this step in the database

Genes (2): SMIL_00006807, SMIL_00029535
